Organism: Desulfobulbus oralis. Proteins placed by automatic annotation (unreviewed entries).

Sub-pathway: 2-oxobutanoate from pyruvate
Step 1 of 3: (R)-citramalate synthase (EC 2.3.3.21). Genes: CAY53_09195 (A0A2L1GPS7)
  pyruvate + acetyl-CoA + H2O = (3R)-citramalate + CoA + H(+) [RHEA:19045]

Sub-pathway: L-isoleucine from 2-oxobutanoate
Step 1 of 4: acetolactate synthase (EC 2.2.1.6). Genes: CAY53_10180 (A0A2L1GQ25), CAY53_10175 (A0A2L1GQ64), CAY53_10190 (A0A2L1GQ81)
  2 pyruvate + H(+) = (2S)-2-acetolactate + CO2 [RHEA:25249]
Step 2 of 4: ketol-acid reductoisomerase (NADP(+)) (EC 1.1.1.86); ketol-acid reductoisomerase [NAD(P)(+)] (EC 1.1.1.383). Genes: ilvC (CAY53_03810, A0A2L1GM44)
  (2R)-2,3-dihydroxy-3-methylbutanoate + NADP(+) = (2S)-2-acetolactate + NADPH + H(+) [RHEA:22068]
  (2R,3R)-2,3-dihydroxy-3-methylpentanoate + NADP(+) = (S)-2-ethyl-2-hydroxy-3-oxobutanoate + NADPH + H(+) [RHEA:13493]
Step 3 of 4: dihydroxy-acid dehydratase (EC 4.2.1.9). Genes: ilvD (CAY53_07550, A0A2L1GRN6)
  (2R,3R)-2,3-dihydroxy-3-methylpentanoate = (S)-3-methyl-2-oxopentanoate + H2O [RHEA:27694]
  (2R)-2,3-dihydroxy-3-methylbutanoate = 3-methyl-2-oxobutanoate + H2O [RHEA:24809]
Step 4 of 4: branched-chain-amino-acid transaminase (EC 2.6.1.42). Genes: ilvE (CAY53_08040, A0A2L1GP16)
  L-valine + 2-oxoglutarate = 3-methyl-2-oxobutanoate + L-glutamate [RHEA:24813]
  L-leucine + 2-oxoglutarate = 4-methyl-2-oxopentanoate + L-glutamate [RHEA:18321]
  L-isoleucine + 2-oxoglutarate = (S)-3-methyl-2-oxopentanoate + L-glutamate [RHEA:24801]

Pathway: L-isoleucine biosynthesis (amino-acid biosynthesis) in Desulfobulbus oralis.
